One subsystem of EMBL GEMs Arachidicoccus rhizosphaerae Vu 144, a genome-scale metabolic model of Arachidicoccus rhizosphaerae Vu 144: 38 reactions and 10 genes.
The model file names no subsystems; reactions are grouped by the subsystem or pathway that their identifiers have in BiGG, VMH, KEGG or MetaCyc, so a group may be only a fragment of its pathway.

1. Acetyl-CoA C-acyltransferase (decanoyl-CoA) (r), EC 2.3.1.9
   3-Oxododecanoyl-CoA + CoA => Acetyl-CoA + Decanoyl-CoA (n-C10:0CoA)  (cytosol)
   Genes: WP_091399639.1

2. Acetyl-CoA C-acetyltransferase, EC 2.3.1.9
   2 Acetyl-CoA <=> Acetoacetyl-CoA + CoA  (cytosol)
   Genes: WP_091399639.1

3. 3-ketoacyl-CoA thiolase, EC 2.3.1.9
   Acetoacetyl-CoA + CoA => 2 Acetyl-CoA  (cytosol)
   Genes: WP_091399639.1

4. Acetyl-CoA C-acyltransferase (butanoyl-CoA) (r), EC 2.3.1.9
   Acetyl-CoA + Butanoyl-CoA <=> 3-Oxohexanoyl-CoA + CoA  (cytosol)
   Genes: WP_091399639.1

5. Acetyl-CoA C-acyltransferase (hexanoyl-CoA) (r), EC 2.3.1.9
   Acetyl-CoA + Hexanoyl-CoA (n-C6:0CoA) <=> 3-Oxooctanoyl-CoA + CoA  (cytosol)
   Genes: WP_091399639.1

6. Acetyl-CoA C-acyltransferase (octanoyl-CoA) (r), EC 2.3.1.9
   Acetyl-CoA + Octanoyl-CoA (n-C8:0CoA) <=> 3-Oxodecanoyl-CoA + CoA  (cytosol)
   Genes: WP_091399639.1

7. 3-hydroxyacyl-CoA dehydrogenase (3-oxodecanoyl-CoA), EC 1.1.1.35
   3-Oxodecanoyl-CoA + H+ + NADH <=> (S)-3-Hydroxydecanoyl-CoA + NAD+  (cytosol)

8. 3-hydroxyacyl-CoA dehydratase (3-hydroxydecanoyl-CoA), EC 4.2.1.74
   (S)-3-Hydroxydecanoyl-CoA <=> Trans-Dec-2-enoyl-CoA + H2O  (cytosol)
   Genes: WP_091398455.1

9. Acyl-CoA dehydrogenase (decanoyl-CoA), EC 1.3.99.3
   Decanoyl-CoA (n-C10:0CoA) + FAD <=> Trans-Dec-2-enoyl-CoA + FADH2  (cytosol)
   Genes: WP_091398312.1

10. Acetyl-CoA C-acyltransferase (dodecanoyl-CoA) (r), EC 2.3.1.9
   Acetyl-CoA + Dodecanoyl-CoA (n-C12:0CoA) <=> 3-Oxotetradecanoyl-CoA + CoA  (cytosol)
   Genes: WP_091399639.1

11. Acetyl-CoA C-acyltransferase (tetradecanoyl-CoA) (r), EC 2.3.1.9
   Acetyl-CoA + Tetradecanoyl-CoA (n-C14:0CoA) <=> 3-Oxohexadecanoyl-CoA + CoA  (cytosol)
   Genes: WP_091399639.1

12. 3-hydroxyacyl-CoA dehydrogenase (3-oxohexadecanoyl-CoA), EC 1.1.1.35
   3-Oxohexadecanoyl-CoA + H+ + NADH <=> (S)-3-Hydroxyhexadecanoyl-CoA + NAD+  (cytosol)

13. 3-hydroxyacyl-CoA dehydratase (3-hydroxyhexadecanoyl-CoA), EC 4.2.1.74
   (S)-3-Hydroxyhexadecanoyl-CoA <=> H2O + Trans-Hexadec-2-enoyl-CoA  (cytosol)
   Genes: WP_091398455.1

14. Acyl-CoA dehydrogenase (hexadecanoyl-CoA), EC 1.3.99.3
   FAD + Palmitoyl-CoA (n-C16:0CoA) <=> FADH2 + Trans-Hexadec-2-enoyl-CoA  (cytosol)
   Genes: WP_091398312.1

15. 3-cis-2-trans-enoyl-CoA isomerase, EC 5.3.3.8
   Hexadecenoyl-CoA (n-C16:1CoA) <=> Trans-Hexadec-2-enoyl-CoA  (cytosol)
   Genes: WP_091398455.1

16. Acetyl-CoA acyltransferase (hexadecanoyl-CoA), (r)
   3-Oxooctadecanoyl-CoA + CoA <=> Acetyl-CoA + Palmitoyl-CoA (n-C16:0CoA)  (cytosol)
   Genes: WP_091399639.1

17. Acetyl-CoA carboxylase, EC 6.4.1.2
   Acetyl-CoA + ATP + Bicarbonate => ADP + H+ + Malonyl-CoA + Phosphate  (cytosol)

18. Malonyl-CoA-ACP transacylase, EC 2.3.1.86
   Acyl carrier protein + Malonyl-CoA <=> CoA + Malonyl-[acyl-carrier protein]  (cytosol)
   Genes: WP_091392309.1 or (WP_091392032.1 and WP_091392309.1)

19. Beta-ketoacyl-ACP synthase, EC 2.3.1.86
   Acetyl-ACP + H+ + Malonyl-[acyl-carrier protein] => Acyl carrier protein + Acetoacetyl-ACP + CO2  (cytosol)
   Genes: WP_091392028.1 or WP_091394710.1 or WP_091398249.1 or WP_091398606.1

20. Acetyl-CoA ACP transacylase, EC 2.3.1.86
   Acyl carrier protein + Acetyl-CoA <=> Acetyl-ACP + CoA  (cytosol)
   Genes: WP_091392028.1 or WP_091398606.1

21. Beta-ketoacyl-ACP synthase (2), EC 2.3.1.180
   Acetyl-CoA + H+ + Malonyl-[acyl-carrier protein] => Acetoacetyl-ACP + CO2 + CoA  (cytosol)
   Genes: WP_091392028.1 or WP_091398606.1

22. 3-hydroxy-myristoyl-ACP synthesis
   Dodecanoyl-ACP (n-C12:0ACP) + 2 H+ + Malonyl-[acyl-carrier protein] + NADPH => (R)-3-Hydroxytetradecanoyl-[acyl-carrier protein] + Acyl carrier protein + CO2 + NADP+  (cytosol)
   Genes: (WP_091394710.1 and WP_091397945.1) or (WP_091397945.1 and WP_091398249.1)

23. Malonyl-ACP decarboxylase, EC 4.1.1.87
   H+ + Malonyl-[acyl-carrier protein] => Acetyl-ACP + CO2  (cytosol)
   Genes: WP_091392028.1 or WP_091398249.1 or WP_091398606.1

24. Acyl-CoA dehydrogenase (butanoyl-CoA), EC 1.3.99.3
   Butanoyl-CoA + FAD <=> Crotonoyl-CoA + FADH2  (cytosol)
   Genes: WP_091398312.1

25. 3-hydroxyacyl-CoA dehydratase (3-hydroxybutanoyl-CoA), EC 4.2.1.55
   (S)-3-Hydroxybutanoyl-CoA <=> Crotonoyl-CoA + H2O  (cytosol)
   Genes: WP_091398455.1

26. Acyl-CoA dehydrogenase (hexanoyl-CoA), EC 1.3.99.3
   FAD + Hexanoyl-CoA (n-C6:0CoA) <=> FADH2 + Trans-Hex-2-enoyl-CoA  (cytosol)
   Genes: WP_091398312.1

27. 3-hydroxyacyl-CoA dehydratase (3-hydroxyhexanoyl-CoA), EC 4.2.1.74
   (S)-3-Hydroxyhexanoyl-CoA <=> H2O + Trans-Hex-2-enoyl-CoA  (cytosol)
   Genes: WP_091398455.1

28. Acyl-CoA dehydrogenase (octanoyl-CoA), EC 1.3.99.3
   FAD + Octanoyl-CoA (n-C8:0CoA) <=> FADH2 + Trans-Oct-2-enoyl-CoA  (cytosol)
   Genes: WP_091398312.1

29. 3-hydroxyacyl-CoA dehydratase (3-hydroxyoctanoyl-CoA), EC 4.2.1.74
   (S)-3-Hydroxyoctanoyl-CoA <=> H2O + Trans-Oct-2-enoyl-CoA  (cytosol)
   Genes: WP_091398455.1

30. Acyl-CoA dehydrogenase (dodecanoyl-CoA), EC 1.3.99.3
   Dodecanoyl-CoA (n-C12:0CoA) + FAD => Trans-Dodec-2-enoyl-CoA + FADH2  (cytosol)
   Genes: WP_091398312.1

31. 3-hydroxyacyl-CoA dehydratase (3-hydroxydodecanoyl-CoA), EC 4.2.1.74
   (S)-3-Hydroxydodecanoyl-CoA <=> Trans-Dodec-2-enoyl-CoA + H2O  (cytosol)
   Genes: WP_091398455.1

32. Acyl-CoA dehydrogenase (tetradecanoyl-CoA), EC 1.3.99.3
   FAD + Tetradecanoyl-CoA (n-C14:0CoA) <=> FADH2 + Trans-Tetradec-2-enoyl-CoA  (cytosol)
   Genes: WP_091398312.1

33. 3-cis-2-trans-enoyl-CoA isomerase, EC 5.3.3.8
   Tetradecenoyl-CoA (n-C14:1CoA) <=> Trans-Tetradec-2-enoyl-CoA  (cytosol)
   Genes: WP_091398455.1

34. 3-hydroxyacyl-CoA dehydratase (3-hydroxytetradecanoyl-CoA), EC 4.2.1.74
   (S)-3-Hydroxytetradecanoyl-CoA <=> H2O + Trans-Tetradec-2-enoyl-CoA  (cytosol)
   Genes: WP_091398455.1

35. Acyl-CoA dehydrogenase (octadecanoyl-CoA)
   FAD + Stearoyl-CoA (n-C18:0CoA) <=> FADH2 + Trans-Octadec-2-enoyl-CoA  (cytosol)
   Genes: WP_091398312.1

36. 3-cis-2-trans-enoyl-CoA isomerase, EC 5.3.3.8
   Octadecenoyl-CoA (n-C18:1CoA) <=> Trans-Octadec-2-enoyl-CoA  (cytosol)
   Genes: WP_091398455.1

37. 3-hydroxyacyl-CoA dehydratase (3-hydroxyoctadecanoyl-CoA), EC 4.2.1.134
   (S)-3-Hydroxyoctadecanoyl-CoA <=> H2O + Trans-Octadec-2-enoyl-CoA  (cytosol)
   Genes: WP_091398455.1

38. 3-hydroxyacyl-CoA dehydrogenase (3-oxooctadecanoyl-CoA), peroxisomal, EC 1.1.1.35
   3-Oxooctadecanoyl-CoA + H+ + NADH <=> (S)-3-Hydroxyoctadecanoyl-CoA + NAD+  (cytosol)

Subsystem: Membrane Lipid Metabolism